Guanine degradation in Rhizophagus irregularis

Class: Purine metabolism. Proteins placed by automatic annotation (unreviewed entries).

Sub-pathway: xanthine from guanine
Step 1 of 1: guanine deaminase (EC 3.5.4.3). Genes: RhiirA4_47835 (A0A2I1H4T9)
  guanine + H2O + H(+) = xanthine + NH4(+) [RHEA:14665]
